L-lysine degradation via saccharopine pathway in Arsukibacterium tuosuense

Class: Amino-acid degradation. Proteins placed by automatic annotation (unreviewed entries).

Sub-pathway: glutaryl-CoA from L-lysine
Step 6 of 6: dihydrolipoyllysine-residue succinyltransferase (EC 2.3.1.61). Genes: SAMN06297280_0604 (A0A285I988)
  N(6)-[(R)-dihydrolipoyl]-L-lysyl-[protein] + succinyl-CoA = N(6)-[(R)-S(8)-succinyldihydrolipoyl]-L-lysyl-[protein] + CoA [RHEA:15213]
